Organism: Micromonas commoda
Source: MapMan bin assignment (PLAZA 5.0)

Pre-60S nuclear assembly (18):
MCO01G055, MCO01G200, MCO01G460, MCO01G731, MCO03G018, MCO03G151, MCO03G226, MCO04G526, MCO05G213, MCO05G308, MCO06G049, MCO07G526, MCO08G191, MCO10G188, MCO15G271, MCO15G582, MCO16G303, MCO16G373

Pre-60S nuclear export (7):
MCO04G167, MCO04G179, MCO08G120, MCO09G543, MCO10G157, MCO14G508, MCO16G202

60S cytoplasmic maturation (8):
MCO12G197, MCO10G355, MCO13G577, MCO07G375, MCO14G316, MCO01G054, MCO03G138, MCO14G546

MapMan bin: Protein biosynthesis > ribosome biogenesis > large ribosomal subunit (LSU) > LSU processome
Identifier: 17.1.2.2
Parent bin: Protein biosynthesis > ribosome biogenesis > large ribosomal subunit (LSU)
Child terms with annotated genes: Protein biosynthesis > ribosome biogenesis > large ribosomal subunit (LSU) > LSU processome > pre-60S ribosomal subunit nuclear assembly (18); Protein biosynthesis > ribosome biogenesis > large ribosomal subunit (LSU) > LSU processome > pre-60S ribosomal subunit nuclear export (7); Protein biosynthesis > ribosome biogenesis > large ribosomal subunit (LSU) > LSU processome > 60S ribosomal subunit cytoplasmic maturation (8)
